Organism: Brassica rapa
Source: PlantRegMap (part 5 of 5)

Genes with the motif in their promoter, continued:
LOC103845723, LOC103861399, LOC103865227, LOC103863913, LOC103839625, LOC103848235, LOC103840043, LOC103843137, LOC103842611, LOC103828510, LOC103853038, LOC103831107, LOC103874842, LOC103837499, LOC103865875, LOC103830904, LOC103874626, LOC103838642, LOC103845429, LOC103835193, LOC103857509, LOC103867819, LOC103872548, LOC103846973, LOC103853258,
LOC103840144, LOC103832004, LOC103840271, LOC103835576, LOC103855737, LOC103863769, LOC103846832, LOC103840685, LOC103839967, LOC103830310, LOC103828418, LOC103866304, LOC103846677, LOC103850677, LOC103859486, LOC103852205, LOC103870272, LOC103843208, LOC103831592, LOC103869093, LOC103869546, LOC103851746, LOC103830642, LOC103835203, LOC103840425,
LOC103861070, LOC103866718, LOC103832047, LOC103861500, LOC103850173, LOC103850518, LOC103856876, LOC103859050, LOC103861369, LOC103830354, LOC103851172, LOC103831220, LOC103851393, LOC103863891, LOC103839936, LOC103846541, TRNAV-CAC, LOC103865019, LOC103840588, LOC103860788, LOC103828572, LOC103860643, LOC103831711, LOC103838823, LOC103835315,
LOC103871296, LOC103837886, LOC103856769, LOC103862131, LOC103840678, LOC103858226, LOC103844254, LOC103851587, LOC103853439, LOC103873034, LOC103832455, LOC103860860, LOC103856094, LOC103870246, LOC103853214, LOC103867199, LOC103829275, LOC103870298, LOC103871094, LOC103871620, LOC103835148, LOC103869240, LOC103849090, LOC103859405, LOC103845076,
LOC103829230, LOC103862181, LOC103848038, LOC103860307, LOC103842923, LOC103845650, LOC103852437, LOC103865763, LOC103852734, LOC103835234, LOC103833355, LOC103839171, LOC103842214, LOC103846033, LOC103844826, LOC103857734, LOC103865848, LOC103857766, LOC103840494, LOC103857136, LOC103851802, LOC103859956, LOC103833318, LOC103836526, LOC103833017,
LOC103862225, LOC103873837, LOC103851626, LOC103858655, LOC103838114, LOC103858501, LOC103839820, LOC103842746, LOC103854556, LOC103846691, LOC103874067, LOC103863759, LOC103834924, LOC103859663, LOC103859841, LOC103841599, LOC103839213, LOC103828961, LOC103850270, LOC103872993, LOC103843086, LOC103859306, LOC103874533, LOC103856939, LOC103871780,
LOC103851481, LOC103842462, LOC103854501, LOC103852596, LOC103839053, LOC103849893, LOC103840342, LOC103828821, LOC103862374, LOC103867159, LOC103853406, LOC103828855, LOC103869891, LOC103844580, LOC103837881, LOC103851770, LOC103829756, LOC103857803, LOC103841849, LOC103853062, LOC103848365, LOC103875130, LOC103845637, LOC103828509, LOC103829627,
LOC103867085, LOC103858198, LOC103872953, LOC103864251, LOC103865276, LOC103865561, LOC103845746, LOC103866657, LOC103834698, LOC103867481, LOC103849096, LOC103863243, LOC103851671, LOC103833924, LOC103868104, LOC103852288, LOC103830183, LOC103868231, LOC103854026, LOC103851681, LOC103845816, LOC103851281, LOC103857924, LOC103841955, LOC103855255,
LOC103840536, LOC103873329, LOC103863124, LOC103875361, LOC103830095, LOC103829002, LOC103856547, LOC103855087, LOC103835872, LOC103827931, LOC103864843, LOC103830869, LOC103848154, LOC103836367, LOC103870664, LOC103864144, LOC103873956, LOC103831073, LOC103861692, LOC103847336, LOC103844106, LOC103850603, LOC103855275, LOC103862466, LOC103845902,
LOC103848955, LOC103860555, LOC103845437, LOC103849665, LOC103835195, LOC103833306, LOC103869914, LOC103835784, LOC103867472, LOC103844505, LOC103838391, LOC103849119, LOC103840529, LOC103874913, LOC103852510, LOC103867959, LOC103837107, LOC103828093, LOC103859416, LOC103834908, LOC103851923, LOC103829654, LOC103843391, LOC103838167, LOC103855403,
LOC103852468, LOC103867136, LOC103869146, LOC103857230, LOC103840276, LOC103855739, LOC103874418, LOC103828351, LOC103832420, LOC103837398, LOC103834203, LOC103837597, LOC103866452, LOC103835475, LOC103850749, LOC103842936, LOC103831128, LOC103860715, LOC103856351, LOC103853701, LOC103847941, LOC103867699, LOC103857937, LOC103837073, LOC103868145,
LOC103868302, LOC103839064, LOC103848556, LOC103840515, LOC103853236, LOC103872532, LOC103856815, LOC103830731, LOC103863656, LOC103848806, LOC103872702, LOC103856628, LOC103828788, LOC103870724, LOC103845927, LOC103829117, LOC103873610, LOC103874080, LOC103852563, LOC103841076, LOC103865523, LOC103854909, LOC103867153, LOC103870336, LOC103831612,
LOC103866886, LOC103872867, LOC103863890, LOC103834838, LOC103837280, LOC103871380, LOC103858994, LOC103833695, TRNAA-CGC, LOC103859336, LOC103864013, LOC103871152, LOC103837129, LOC103838053, LOC103869341, LOC103855672, LOC103836603, LOC103835052, LOC103834896, LOC103870513, LOC103835690, LOC103832262, LOC103841195, LOC103858730, LOC103839753,
LOC103862295, LOC103860655, LOC103866197, LOC103841946, LOC103857996, LOC103841807, LOC103862414, LOC103874002, LOC103860932, LOC103859401, LOC103849190, LOC103847128, LOC103865567, LOC103832541, LOC103866006, LOC103853210, LOC103854278, LOC103862402, LOC103857738, LOC103855273, LOC103867101, LOC103832560, LOC103839204, LOC103871854, LOC103831550,
LOC103840219, LOC103835727, LOC103871688, LOC103851290, LOC103860883, LOC103858354, LOC103829360, LOC103865065, LOC103870902, LOC103863570, LOC103835662, LOC103861812, LOC103868244, LOC103841886, LOC103842070, LOC103840037, LOC103855320, LOC103863724, LOC103870994, LOC103832422, LOC103831977, LOC103834692, LOC103836068, LOC103858712, LOC103833136,
LOC103828003, LOC103868941, LOC103866598, LOC103840733, LOC103842250, LOC103874961, LOC103871277, LOC103839450, LOC103845456, LOC103853399, LOC103867498, LOC103846165, LOC103851358, LOC103840322, LOC103874196, LOC103840362, LOC103850517, LOC103849545, LOC103844032, LOC103858612, LOC103865636, LOC103835642, LOC103832161, LOC103858121, LOC103862637,
LOC103832216, LOC103838073, LOC103866631, LOC103860004, LOC103860535, LOC103850806, LOC103835242, LOC103865421, LOC103837516, LOC103834691, LOC103833503, LOC103839005, LOC103875041, LOC103860879, LOC103870361, LOC103831104, LOC103839601, LOC103866067, LOC103851520, LOC103833533, LOC103843273, LOC103838084, LOC103840676, LOC103845972, LOC103829924,
LOC103855841, LOC103855074, LOC103855800, LOC103868233, LOC103828466, LOC103865597, LOC103841565, LOC103861537, LOC103844601, LOC103873652, LOC103868621, LOC103840657, LOC103838977, LOC103866056, LOC103830826, LOC103846943, LOC103833788, LOC103854629, LOC103851473, LOC103843517, LOC103858946, LOC103841753, LOC103868910, LOC103851059, LOC103835532,
LOC103834933, LOC103870846, LOC103862429, LOC103831114, LOC103853984, LOC103861027, LOC103861966, LOC103866600, LOC103836079, LOC103874822, LOC103851735, LOC103871234, LOC103864826, LOC103853094, LOC103836625, LOC103831134, LOC103866007, LOC103827791, LOC103858681, LOC103863611, LOC103866705, LOC103842498, LOC103836578, LOC103841264, LOC103840940,
LOC103849816, LOC103851117, LOC103840762, LOC103835047, LOC103854092, LOC103838604, LOC103829107, LOC103842423, LOC103866572, LOC103835942, LOC103835616, LOC103863122, LOC103866448, LOC103835871, LOC103857969, LOC103848085, LOC103871528, LOC103829976, LOC103860807, LOC103847477, LOC103862401, LOC103857415, LOC103840317, LOC103852291, LOC103848149,
LOC103867941, LOC103865944, LOC103851491, LOC103869574, LOC103838730, LOC103842470, LOC103872946, LOC103863228, LOC103858455, LOC103839187, LOC103839865, LOC103845794, LOC103865196, LOC103861995, LOC103859683, LOC103842266, LOC103851365, LOC103838390, LOC103839819, LOC103862960, LOC103852370, TRNAA-UGC, LOC103840862, LOC103835359, LOC103869977,
LOC103827850, LOC103872037, LOC103840783, LOC103854038, LOC103861779, LOC103849192, LOC103867778, LOC103874400, LOC103858006, LOC103863052, LOC103832206, LOC103852809, LOC103847062, LOC103873575, LOC103840534, LOC103836608, LOC103856429, LOC103872740, LOC103868140, LOC103845094, LOC103844675, LOC103829305, LOC103843240, LOC103859709, LOC103832543,
LOC103864854, LOC103834581, LOC103840389, LOC103852441, LOC103833835, LOC103839378, LOC103855723, LOC103830176, LOC103866711, LOC103861866, LOC103869396, LOC103875201, LOC103856046, LOC103831490, LOC103827501, LOC103851999, LOC103832314, LOC103858345, LOC103857551, LOC103839583, LOC103854944, LOC103857123, LOC103830899, LOC103857598, LOC103831995,
LOC103835280, LOC103842861, LOC103855594, LOC103865427, LOC103841552, LOC103855528, LOC103840471, LOC103874112, LOC103866627, LOC103858552, LOC103829751, LOC103859032, LOC103850721, LOC103835782, LOC103843845, LOC103862252, LOC103868975, LOC103866785, LOC103859473, LOC103853650, LOC103866348, LOC103871308, LOC103870713, LOC103835806, LOC103873311,
LOC103869677, LOC103862168, LOC103864667, LOC103827724, LOC103858870, LOC103866878, LOC103848764, LOC103857353, LOC103861645, LOC103843654, LOC103840187, LOC103828060, LOC103843356, LOC103833025, LOC103837214, LOC103831274, LOC103836622, LOC103837359, LOC103873618, LOC103872530, LOC103840088, LOC103873341, LOC103857025, LOC103846798, LOC103845139,
LOC103852213, LOC103837126, LOC103845084, LOC103852708, LOC103832946, LOC103869353, LOC103864791, LOC103836305, LOC103851283, LOC103862863, LOC103844043, LOC103832673, LOC103841993, LOC103857464, LOC103869468, LOC103837249, LOC103828522, LOC103874932, LOC103827583, LOC103836517, LOC103851173, LOC103857186, LOC103871927, LOC103856447, LOC103836944,
LOC103854131, LOC103832892, LOC103864792, LOC103833929, LOC103862033, LOC103851725, LOC103836524, LOC103835824, LOC103857967, LOC103846739, LOC103832039, LOC103833443, LOC103847885, LOC103868119, LOC103835166, LOC103853557, LOC103865983, LOC103843992, LOC103861984, LOC103863500, LOC103846766, LOC103830598, LOC103874952, LOC103861882, LOC103860664,
LOC103859149, LOC103858894, LOC103853318, LOC103859565, LOC103838215, LOC103849005, LOC103835144, LOC103839124, LOC103847647, LOC103872128, LOC103840741, LOC103835611, LOC103858089, LOC103852470, LOC103837135, LOC103869543, LOC103866261, LOC103833559, LOC103834663, LOC103873980, LOC103853976, LOC103872339, LOC103850716, LOC103844086, LOC103852885,
LOC103841101, LOC103833773, LOC103836552, LOC103842065, LOC103831218, LOC103855436, LOC103829061, LOC103872552, LOC103839593, LOC103851817, LOC103858851, LOC103871997, LOC103830587, LOC103830282, LOC103859410, LOC103867569, LOC103829430, LOC103840462, LOC103835273, LOC103829012, LOC103833876, LOC103836549, LOC103858515, LOC103874215, TRNAR-CCG,
LOC103874353, LOC103868662, LOC103859909, LOC103863004, LOC103870429, LOC103873708, LOC103870710, LOC103832285, LOC103855291, LOC103846759, LOC103870712, LOC103839222, LOC103829318, LOC103836032, LOC103845536, LOC103856237, LOC103859001, LOC103831353, LOC103861789, LOC103863344, LOC103836219, LOC103828951, LOC103856558, LOC103836360, LOC103832180,
LOC103864971, LOC103833994, LOC103848939, LOC103862988, LOC103869451, LOC103853101, LOC103840049, LOC103859121, LOC103848077, LOC103840235, LOC103874397, LOC103857075, LOC103835719, LOC103865509, LOC103859338, LOC103857794, LOC103864042, LOC103860445, LOC103857604, LOC103846527, LOC103864339, LOC103867610, LOC103871301, LOC103851860, LOC103836284,
LOC103858658, LOC103871276, LOC103850795, LOC103843068, LOC103873303, LOC103837232, LOC103869821, LOC103861209, LOC103870663, LOC103858059, LOC103874119, LOC103861737, LOC103848989, LOC103834531, LOC103843220, LOC103874388, LOC103865617, LOC103865993, LOC103872440, LOC103875255, LOC103837550, LOC103868346, LOC103870932, LOC103862553, LOC103872554,
LOC103831082, LOC103844514, LOC103852338, LOC103842217, LOC103867528, LOC103862090, LOC103835215, LOC103845368, LOC103830533, LOC103847489, LOC103862712, LOC103875203, LOC103852402, LOC103827715, LOC103869989, LOC103849798, LOC103249160, LOC103850347, LOC103846358, LOC103834803, LOC103852735, LOC103857283, LOC103858139, LOC103872478, LOC103866054,
TRNAT-CGU, LOC103853924, LOC103836444, LOC103846063, LOC103863655, LOC103856217, LOC103871018, LOC103846368, LOC103846941, LOC103875250, LOC103835455, LOC103846676, LOC103856650, LOC103829173, LOC103842122, LOC103869652, LOC103834501, LOC103827520, LOC103837798, LOC103847188, LOC103860746, LOC103840059, LOC103869739, LOC103872318, LOC103860670,
LOC103866737, LOC103851517, LOC103855705, LOC103862335, LOC103859346, LOC103873114, LOC103836378, LOC103866489, LOC103839559, LOC103842610, LOC103867805, LOC103866903, LOC103865830, LOC103859947, LOC103870990, LOC103863139, LOC103851997, LOC103839401, LOC103833649, LOC103841016, LOC103855332, LOC103868199, LOC103871067, LOC103864441, LOC103831298,
LOC103841093, LOC103867425, LOC103829207, LOC103870189, LOC103864446, LOC103843228, LOC103875174, LOC103845688, LOC103850289, LOC103831940, LOC103867181, LOC103843324, LOC103851629, LOC103874224, LOC103828253, LOC103855900, LOC103873237, LOC103864648, LOC103828688, LOC103833578, LOC103837610, LOC103840072, LOC103833400, LOC103847553, LOC103871336,
LOC103844354, LOC103835486, LOC103865491, LOC103845440, LOC103853965, LOC103855817, LOC103852160, LOC103853355, LOC103843850, LOC103843687, LOC103870355, LOC103832358, LOC103873571, LOC103835264, LOC103834621, LOC103845485, LOC103860422, LOC103866512, LOC103862837, LOC103854006, LOC103869728, LOC103863120, LOC103852607, LOC103857340, LOC103854404,
LOC103871665, LOC103855480, LOC103831674, LOC103871253, LOC103839039, LOC103859349, LOC103857343, LOC103833597, LOC103851461, LOC103872583, LOC103855245, LOC103855579, LOC103853955, LOC103842195, LOC103839681, LOC103834827, LOC103860513, LOC103836904, LOC103833195, LOC103834482, LOC103854834, LOC103865702, LOC103867540, LOC103843081, LOC103828530,
LOC103850254, LOC103850655, LOC103851380, LOC103842198, LOC103865738, LOC103835393, LOC103865111, LOC103855333, LOC103869106, LOC103860524, LOC103838396, LOC103861296, LOC103842754, LOC103867063, LOC103852088, LOC103867792, LOC103833461, LOC103851527, LOC103847007, LOC103830880, LOC103828733, LOC103836759, LOC103862021, LOC103844819, LOC103859647,
LOC103841029, LOC103842012, LOC103857266, LOC103870903, LOC103839628, LOC103847436, LOC103861467, LOC103861976, LOC103828617, LOC103840225, LOC103857490, LOC103827672, LOC103865592, LOC103870944, LOC103862216, LOC103835669, LOC103870484, LOC103868879, LOC103833927, LOC103837117, LOC103852199, LOC103873139, LOC103856400, LOC103874014, LOC103846354,
LOC103853352, LOC103867224, LOC103836182, LOC103873865, LOC103833052, LOC103870639, LOC103866773, LOC103865571, LOC103834202, LOC103827801, LOC103857722, LOC103871729, LOC103831371, LOC103858447, LOC103858248, LOC103867580, LOC103869982, LOC103844725, LOC103827773, LOC103862443, LOC103850670, LOC103844352, LOC103851031, LOC103869377, LOC103861016,
LOC103829706, LOC103871251, LOC103833693, LOC103830212, LOC103849708, LOC103860690, LOC103843635, LOC103845534, LOC103869313, LOC103869442, LOC103872986, LOC103842499, LOC103855877, LOC103849800, LOC103854141, LOC103866326, LOC103865866, LOC103841436, LOC103858337, LOC103858665, LOC103837332, LOC103874083, LOC103853832, LOC103841094, LOC103833593,
LOC103844179, LOC103832379, LOC103862644, LOC103858895, LOC103862197, LOC103830045, LOC103828528, LOC103870762, LOC103864737, LOC103866823, LOC103868121, LOC103862710, LOC103848618, LOC103864247, LOC103842818, LOC103853225, LOC103863796, LOC103837369, LOC103837389, LOC103875270, LOC103854690, LOC103865312, LOC103859684, LOC103852633, LOC103842955,
LOC103872782, LOC103870975, LOC103873853, LOC103838528, LOC103830594, LOC103846504, LOC103843996, LOC103861921, LOC103840559, LOC103831531, LOC103843226, LOC103836727, LOC103833307, LOC103875103, LOC103873962, LOC103874320, LOC103867515, LOC103840242, LOC103862400, LOC103840708, LOC103842193, LOC103865570, LOC103863048, LOC103845133, LOC103841068,
LOC103836612, LOC103836518, LOC103837205, LOC103845383, LOC103841365, LOC103855456, LOC103873939, LOC103867943, LOC103830689, LOC103856798, LOC103831663, LOC103866357, LOC103844267, LOC103859127, LOC103834430, LOC103829444, LOC103866880, LOC103873857, LOC103835218, LOC103845200, LOC103863395, LOC103870463, LOC103849006, LOC103857787, LOC103848631,
LOC103856651, LOC103875037, LOC103873942, LOC103850690, LOC103866114, LOC103830560, LOC103848722, LOC103829899, LOC103872013, LOC103870341, TRNAT-AGU, LOC103854950, LOC103833569, LOC103869687, LOC103850156, LOC103847029, LOC103855637, LOC103835826, LOC103875320, LOC103834441, LOC103841918, LOC103868168, LOC103831842, LOC103859631, LOC103870315,
LOC103844745, LOC103862861, LOC103874456, LOC103859828, LOC103846963, LOC103845832, LOC103844333, LOC103832062, LOC103866583, LOC103872829, LOC103837496, LOC103863222, LOC103855605, LOC103857434, LOC103848266, LOC103831572, LOC103868307, LOC103864363, LOC103845850, LOC103869656, LOC103864662, LOC103845841, LOC103862591, LOC103852480, LOC103853486,
LOC103831595, LOC103868122, LOC103836620, LOC103868650, LOC103833168, LOC103866058, LOC103870512, LOC103866327, LOC103845374, LOC103838846, LOC103834618, LOC103838584, LOC103839109, LOC103853763, LOC103838652, LOC103860730, LOC103829205, LOC103831794, LOC103833751, LOC103857569, LOC103848346, LOC103845131, LOC103871942, LOC103846044, LOC103865653,
LOC103863493, LOC103830939, LOC103862802, LOC103858791, LOC103835858, LOC103854576, LOC103860736, LOC103872917, LOC103872888, LOC103866701, LOC103856574, LOC103833309, LOC103858161, LOC103832826, LOC103849934, LOC103837435, LOC103834815, LOC103838265, LOC103843558, LOC103846818, LOC103871427, LOC103864784, LOC103860947, LOC103864088, LOC103871910,
LOC103839310, LOC103858407, LOC103839551, LOC103847839, LOC103844007, LOC103869830, LOC103829372, LOC103827979, LOC103833191, LOC103853960, LOC103831787, LOC103845605, LOC103870267, LOC103827673, LOC103873415, LOC103871591, LOC103837973, LOC103837902, LOC103867850, LOC103853599, LOC103835945, LOC103864767, LOC103860372, LOC103832157, LOC103851526,
LOC103871192, LOC103835436, LOC103858619, LOC103871065, LOC103853465, LOC103843050, LOC103865487, LOC103835547, LOC103872007, LOC103843634, LOC103840485, LOC103864064, LOC103860593, LOC103847282, LOC103830760, LOC103837634, LOC103837186, LOC103873918, LOC103839594, LOC103856664, LOC103862138, LOC103833540, LOC103859485, LOC103849758, LOC103843926,
LOC103829942, LOC103859420, LOC103851021, LOC103854777, LOC103839319, LOC103837486, LOC103844607, LOC103860666, LOC103840985, LOC103843295, LOC103875310, LOC103838428, LOC103845626, LOC103833288, LOC103831816, LOC103866965, LOC103831602, LOC103828588, LOC103861973, LOC103834586, LOC103838257, LOC103858201, LOC103873611, LOC103867632, LOC103836949,
LOC103841455, LOC103851049, LOC103843471, LOC103842518, LOC103832858, LOC103867341, LOC103875328, LOC103852585, LOC103850770, LOC103844995, LOC103862363, LOC103862052, LOC103835742, LOC103861877, LOC103848938, LOC103831088, LOC103828459, LOC103865321, LOC103851407, LOC103839857, LOC103855910, LOC103855208, LOC103862696, LOC103833092, LOC103828963,
LOC103828177, LOC103839420, LOC103851301, LOC103867460, LOC103862527, LOC103827710, LOC103833189, LOC103868290, LOC103859105, LOC103845764, LOC103830267, LOC103868577, LOC103848459, LOC103838266, LOC103848439, LOC103857694, LOC103846438, LOC103857914, LOC103849347, LOC103853261, LOC103842512, LOC103846153, LOC103870861, LOC103869116, LOC103863183,
LOC103828269, LOC103843873, LOC103832893, LOC103860418, LOC103861850, LOC103844353, LOC103870767, LOC103861272, LOC103827602, LOC103856437, LOC103874969, LOC103845915, LOC103846799, LOC103874917, LOC103858220, LOC103870882, LOC103834381, LOC103828160, LOC103831862, LOC103870122, LOC103873784, LOC103862747, LOC103843658, LOC103845734, LOC103844935,
LOC103842760, LOC103856933, LOC103852051, LOC103862309, LOC103832817, LOC103871457, LOC103842401, LOC103828915, LOC103827732, LOC103843826, LOC103844182, LOC103869492, LOC103857105, LOC103851221, LOC103857335, LOC103843061, LOC103836255, LOC103837173, LOC103832376, LOC103857665, LOC103827871, LOC103841072, LOC103847140, LOC103839900, LOC103844507,
LOC103838245, LOC103833155, LOC103837643, LOC103854377, LOC103872242, LOC103838799, LOC103856033, LOC103851136, LOC103874118, LOC103868770, LOC103871056, LOC103863393, LOC103845875, LOC103853174, LOC103875085, LOC103856136, LOC103855630, LOC103852100, LOC103851977, LOC103834978, LOC103852363, LOC103854956, LOC103852165, LOC103829098, LOC103846757,
LOC103835706, LOC103853983, LOC103867544, LOC103854732, LOC103860361, LOC103865176, LOC103871459, TRNAL-CAA, LOC103864657, LOC103841187, LOC103866467, LOC103847545, LOC103839230, LOC103874033, LOC103836243, LOC103861656, LOC103842292, LOC103856260, LOC103864972, LOC103849775, LOC103835011, LOC103843281, LOC103850209, LOC103874471, LOC103862860,
LOC103830680, LOC103862851, LOC103871901, LOC103866510, LOC103835325, LOC103860945, LOC103844283, LOC103874158, LOC103858498, LOC103845613, LOC103829166, LOC103849428, LOC103833737, LOC103870237, LOC103843310, LOC103874188, LOC103829217, LOC103855359, LOC103873485, LOC103850767, LOC103851414, LOC103857876, LOC103830262, LOC103864451, LOC103874585,
LOC103874071, LOC103863495, LOC103866659, LOC103855218, LOC103875184, LOC103861982, LOC103856985, LOC103849318, LOC103851155, LOC103851128, LOC103848001, LOC103841646, LOC103870375, LOC103834412, LOC103840026, LOC103858298, LOC103855459, LOC103869748, LOC103854384, LOC103831339, LOC103869560, LOC103869210, LOC103831643, LOC103862751, LOC103851405,
LOC103834538, LOC103874723, LOC103863245, LOC103860428, LOC103864205, LOC103853219, TRNAS-GCU, LOC103839571, LOC103865064, LOC103830772, LOC103847092, LOC103862195, LOC103866384, LOC103865741, LOC103865229, LOC103831911, LOC103865557, LOC103861328, LOC103868384, LOC103873654, LOC103842899, LOC103831637, LOC103860538, LOC103875014, LOC103863282,
LOC103863771, LOC103847123, LOC103833094, LOC103854681, LOC103864840, LOC103841130, LOC103866601, LOC103834872, LOC103832554, LOC103864292, LOC103874179, LOC103871330, LOC103840615, LOC103855710, LOC103854132, LOC103863746, LOC103831957, LOC103874348, LOC103874953, LOC103859606, LOC103848461, LOC103833554, LOC103873424, LOC103839859, LOC103860067,
LOC103843366, LOC103864927, LOC103852562, LOC103871678, LOC103845578, LOC103864800, LOC103831163, LOC103859177, LOC103843778, LOC103862077, LOC103831332, LOC103834563, LOC103834551, LOC103842496, LOC103865294, LOC103827887, LOC103873670, LOC103874453, LOC103842640, LOC103844005, LOC103845611, LOC103828486, LOC103829069, LOC103829383, LOC103873827,
LOC103839272, LOC103837440, LOC103838137, LOC103871448, LOC103874989, LOC103872843, LOC103839207, LOC103844740, LOC103864903, LOC103838450, LOC103857477, LOC103831281, LOC103830245, LOC103871690, LOC103845641, LOC103871965, LOC103840113, LOC103835943, LOC103841327, LOC103863166, LOC103834791, LOC103841762, LOC103853932, LOC103830285, LOC103868552,
LOC103869762, LOC103841150, LOC103862485, LOC103853811, LOC103832785, LOC103829930, LOC103860540, LOC103840986, LOC103853480, LOC103852810, LOC103840677, LOC103830210, LOC103840006, LOC103830056, LOC103853456, LOC103854298, LOC103852795, LOC103868569, LOC103856186, LOC103864713, LOC103853807, LOC103859272, LOC103864297, LOC103872173, LOC103841854,
LOC103858279, LOC103833347, LOC103865104, LOC103874937, LOC103851500, LOC103860277, LOC103871219, LOC103841475, LOC103838213, LOC103837006, LOC103827515, LOC103868162, LOC103858031, LOC103866976, LOC103831730, LOC103833075, LOC103837532, LOC103860609, LOC103854277, LOC103850341, LOC103871857, LOC103849914, LOC103872732, LOC103875447, LOC103833765,
LOC103856955, LOC103866272, LOC103844381, LOC103847301, LOC103867562, LOC103827534, LOC103830789, LOC103849737, LOC103873489, LOC103864769, LOC103844983, TRNAG-CCC, LOC103857031, LOC103851797, LOC103860686, LOC103867284, LOC103832260, LOC103841781, LOC103842103, LOC103832856, LOC103872201, LOC103861390, LOC103856724, LOC103858346, LOC103828730,
LOC103856478, LOC103829085, LOC103856708, LOC103835604, LOC103835457, LOC103860337, LOC103865849, LOC103861989, LOC103859377, LOC103869190, LOC103835439, LOC103828643, LOC103850377, LOC103857059, LOC103850308, LOC103845214, LOC103867187, LOC103827705, LOC103866879, LOC103861560, LOC103855361, LOC103851195, LOC103873741, LOC103859428, LOC103845722,
LOC103853089, LOC103859157, LOC103831826, LOC103828115, LOC103865454, LOC103864160, LOC103863755, LOC103854090, LOC103858736, LOC103872891, LOC103854879, LOC103840855, LOC103861983, LOC103835394, LOC103844082, LOC103865710, LOC103862475, LOC103853249, LOC103841290, LOC103867796, LOC103856423, LOC103839810, LOC103852323, LOC103845744, LOC103871669,
LOC103846546, LOC103861769, LOC103875206, LOC103841409, LOC103833944, LOC103862061, LOC103855525, LOC103868936, LOC103864842, LOC103871601, LOC103844806, LOC103839833, LOC103865081, LOC103832410, LOC103861190, LOC103830008, LOC103868821, LOC103829088, LOC103845397, TRNAR-ACG, LOC103857676, LOC103850019, LOC103849777, LOC103850023, LOC103833020,
LOC103833022, LOC103873983, LOC103854779, LOC103852748, LOC103872354, LOC103844492, LOC103866203, LOC103834228, LOC103855906, LOC103871382, LOC103859076, LOC103863292, LOC103871786, LOC103836198, LOC103848169, LOC103844244, LOC103843245, LOC103872877, LOC103846049, LOC103864952, LOC103839722, LOC103829037, LOC103848209, LOC103831849, LOC103855189,
LOC103875161, LOC103862590, LOC103865958, LOC103860041, LOC103873026, LOC103866486, LOC103871332, LOC103856568, LOC103858108, LOC103834371, LOC103835429, LOC103835323, LOC103871514

Regulon: LOC103830925 targets
